A KEGG organism pathway
Organism: Cupriavidus campinensis (Prokaryotes > Bacteria > Betaproteobacteria > Cupriavidus)
Derived from the reference map by orthology, which does not show that the pathway is active here.

## Reactions
* Phosphoenolpyruvate <=> 3-Phosphonopyruvate (R00661, EC 5.4.2.9). Catalysed by phosphoenolpyruvate phosphomutase: aepX (M5D45_07525).
* 3-Phosphonopyruvate => Phosphonoacetaldehyde. 3-Phosphonopyruvate <=> Phosphonoacetaldehyde + CO2 (R04053, EC 4.1.1.82). Catalysed by phosphonopyruvate decarboxylase: aepY (M5D45_07520).
* Methylphosphonate => alpha-D-Ribose 1-methylphosphonate 5-triphosphate. ATP + Methylphosphonate <=> alpha-D-Ribose 1-methylphosphonate 5-triphosphate + Adenine (R10185, EC 2.7.8.37). Catalysed by alpha-D-ribose 1-methylphosphonate 5-triphosphate synthase subunit PhnL: phnL (M5D45_03780); alpha-D-ribose 1-methylphosphonate 5-triphosphate synthase subunit PhnI: M5D45_03795; alpha-D-ribose 1-methylphosphonate 5-triphosphate synthase subunit PhnH: phnH (M5D45_03800); alpha-D-ribose 1-methylphosphonate 5-triphosphate synthase subunit PhnG: phnG (M5D45_03805).
* alpha-D-Ribose 1-methylphosphonate 5-triphosphate => alpha-D-Ribose 1-methylphosphonate 5-phosphate. alpha-D-Ribose 1-methylphosphonate 5-triphosphate + H2O <=> alpha-D-Ribose 1-methylphosphonate 5-phosphate + Diphosphate (R10186, EC 3.6.1.63). Catalysed by alpha-D-ribose 1-methylphosphonate 5-triphosphate diphosphatase: M5D45_03775, M5D45_03815.
* alpha-D-Ribose 1-methylphosphonate 5-phosphate => Methane + alpha-D-Ribose 1,2-cyclic phosphate 5-phosphate. alpha-D-Ribose 1-methylphosphonate 5-phosphate + S-Adenosyl-L-methionine + Reduced acceptor <=> alpha-D-Ribose 1,2-cyclic phosphate 5-phosphate + Methane + L-Methionine + 5'-Deoxyadenosine + Acceptor (R10204, EC 4.7.1.1). Catalysed by alpha-D-ribose 1-methylphosphonate 5-phosphate C-P lyase: M5D45_03790.
* 2-Aminoethylphosphonate => Phosphonoacetaldehyde. 2-Aminoethylphosphonate + Pyruvate <=> Phosphonoacetaldehyde + L-Alanine (R04152, EC 2.6.1.37). Catalysed by 2-aminoethylphosphonate-pyruvate transaminase: M5D45_07515, M5D45_24775.

The pathway described above: Phosphonate and phosphinate metabolism - Cupriavidus campinensis
KEGG pathway ccam00440
Class: Metabolism > Metabolism of other amino acids

Natural products containing carbon-phosphorous bonds, so-called C-P compounds, are derivatives of phosphonate and phosphinate with substitution of alkyl group for hydrogen of phosphorus-hydrogen bonds. C-P compounds have been found in many organisms, but only protists and bacteria, mostly Actinobacteria, have biosynthetic capacity. A common reaction in the biosynthetic pathway is C-P bond forming reaction from phosphoenolpyruvate (PEP) to phosphonopyruvate (PnPy) catalyzed by PEP phosphomutase. 2-Aminoethylphosphonate (AEP) is the most abundant C-P compound in the natural world. AEP derivatives include phosphonoprotein, phosphonoglycan, and phosphonolipid. Other known C-P compounds are bioactive substances used in medicine (antibiotics) and agriculture (herbicide) such as fosfomycin, FR-33289, rhizocticin, and bialaphos.
